Phospholipid metabolism in Bifidobacterium parmae

Class: Lipid metabolism. Proteins placed by automatic annotation (unreviewed entries).

Other members. Genes: Uis4E_1966 (A0A2N5IWR2), Uis4E_1711 (A0A2N5IYU0)
